A KEGG organism pathway
Organism: Lucilia sericata (common green bottle fly) (Eukaryotes > Animals > Insects > Diptera)
Derived from the reference map by orthology, which does not show that the pathway is active here.

Genes:
119600428: U1 spliceosomal RNA [K14276]
119601697: U1 spliceosomal RNA [K14276]
119602189: U1 spliceosomal RNA [K14276]
119602190: U1 spliceosomal RNA [K14276]
119602191: U1 spliceosomal RNA [K14276]
119602192: U1 spliceosomal RNA [K14276]
119602193: U1 spliceosomal RNA [K14276]
119602194: U1 spliceosomal RNA [K14276]
119602195: U1 spliceosomal RNA [K14276]
119602197: U1 spliceosomal RNA [K14276]
119602198: U1 spliceosomal RNA [K14276]
119607215: U1 spliceosomal RNA [K14276]
119608730: U1 spliceosomal RNA [K14276]
119608732: U1 spliceosomal RNA [K14276]
119608733: U1 spliceosomal RNA [K14276]
119613034: U1 spliceosomal RNA [K14276]
119602214: U2 spliceosomal RNA [K14277]
119606710: U2 spliceosomal RNA [K14277]
119606711: U2 spliceosomal RNA [K14277]
119606712: U2 spliceosomal RNA [K14277]
119606713: U2 spliceosomal RNA [K14277]
119606714: U2 spliceosomal RNA [K14277]
119606715: U2 spliceosomal RNA [K14277]
119607216: U2 spliceosomal RNA [K14277]
119607635: U2 spliceosomal RNA [K14277]
119608467: U2 spliceosomal RNA [K14277]
119609081: U2 spliceosomal RNA [K14277]
119609082: U2 spliceosomal RNA [K14277]
119609083: U2 spliceosomal RNA [K14277]
119601205: U4 spliceosomal RNA [K14278]
119609401: U4 spliceosomal RNA [K14278]
119609919: U4 spliceosomal RNA [K14278]
119609920: U4 spliceosomal RNA [K14278]
119614354: U4 spliceosomal RNA [K14278]
119602215: U5 spliceosomal RNA [K14279]
119607636: U5 spliceosomal RNA [K14279]
119610264: U5 spliceosomal RNA [K14279]
119611012: U5 spliceosomal RNA [K14279]
119611013: U5 spliceosomal RNA [K14279]
119611171: U5 spliceosomal RNA [K14279]
119613975: U5 spliceosomal RNA [K14279]
119614133: U5 spliceosomal RNA [K14279]
119601896: U6 spliceosomal RNA [K14280]
119601897: U6 spliceosomal RNA [K14280]
119601898: U6 spliceosomal RNA [K14280]
119603293: U6 spliceosomal RNA [K14280]
119603892: U6 spliceosomal RNA [K14280]
119603893: U6 spliceosomal RNA [K14280]
119603894: U6 spliceosomal RNA [K14280]
119603895: U6 spliceosomal RNA [K14280]
119604296: U6 spliceosomal RNA [K14280]
119604297: U6 spliceosomal RNA [K14280]
119608889: U6 spliceosomal RNA [K14280]
SF1 (119612761): splicing factor 1 [K13095]
U2af38 (119613507): splicing factor U2af 38 kDa subunit [K12836]
119605025: splicing factor U2AF 50 kDa subunit [K12837]
119605028: splicing factor U2AF 50 kDa subunit-like [K12837]
Prp5 (119599662): probable ATP-dependent RNA helicase DDX46 isoform X1 [K12811; EC 5.6.2.7]
Hel25E (119600406): ATP-dependent RNA helicase WM6 [K12812; EC 5.6.2.7]
119607124: probable ATP-dependent RNA helicase DDX23 [K12858; EC 5.6.2.7]
l(3)72Ab (119605664): putative U5 small nuclear ribonucleoprotein 200 kDa helicase [K12854; EC 5.6.2.6]
119602228: 116 kDa U5 small nuclear ribonucleoprotein component [K12852]
l(2)37Cb (119607388): pre-mRNA-splicing factor ATP-dependent RNA helicase DHX16 [K12813; EC 5.6.2.6]
119607780: G-patch domain and KOW motifs-containing protein [K13101]
Cwc25 (119601274): pre-mRNA-splicing factor CWC25 homolog [K28450]
119614282: splicing factor YJU2 [K28527]
119611338: LOW QUALITY PROTEIN: pre-mRNA-splicing factor ATP-dependent RNA helicase PRP16-like [K12815; EC 5.6.2.6]
119608584: pre-mRNA-processing factor 17 [K12816]
Prp18 (119608863): pre-mRNA-splicing factor 18 [K12817]
Slu7 (119611159): pre-mRNA-splicing factor Slu7 [K12819]
pea (119603908): ATP-dependent RNA helicase DHX8 [K12818; EC 5.6.2.6]
Dhx15 (119607721): putative pre-mRNA-splicing factor ATP-dependent RNA helicase PRP1 [K12820; EC 5.6.2.6]
SmB (119600215): small nuclear ribonucleoprotein-associated protein B [K11086]
SmD1 (119611985): probable small nuclear ribonucleoprotein Sm D1 [K11087]
SmD2 (119605408): probable small nuclear ribonucleoprotein Sm D2 [K11096]
SmD3 (119603741): small nuclear ribonucleoprotein Sm D3 [K11088]
SmE (119610613): probable small nuclear ribonucleoprotein E [K11097]
SmF (119608449): small nuclear ribonucleoprotein F [K11098]
SNRPG (119601406): probable small nuclear ribonucleoprotein G [K11099]
snRNP-U1-70K (119616509): U1 small nuclear ribonucleoprotein 70 kDa [K11093]
snRNP-U1-C (119613194): U1 small nuclear ribonucleoprotein C [K11095]
Prp40 (119612855): pre-mRNA-processing factor 40 homolog A [K12821]
119611215: RNA-binding protein 25 [K12822]
mahe (119600726): ATP-dependent RNA helicase dbp2 [K12823; EC 5.6.2.7]
119604670: ATP-dependent RNA helicase p62-like [K12823; EC 5.6.2.7]
Rm62 (119606138): ATP-dependent RNA helicase p62 isoform X1 [K12823; EC 5.6.2.7]
119607868: ATP-dependent RNA helicase dbp2 [K12823; EC 5.6.2.7]
119604573: transcription elongation regulator 1 [K12824]
caz (119599883): RNA-binding protein cabeza [K13098]
U2A (119613105): probable U2 small nuclear ribonucleoprotein A' [K11092]
119613300: probable U2 small nuclear ribonucleoprotein A' [K11092]
snf (119602174): U1 small nuclear ribonucleoprotein A [K11094]
Sf3a1 (119616264): splicing factor 3A subunit 1 [K12825]
Sf3a2 (119603261): splicing factor 3A subunit 2 [K12826]
noi (119606963): splicing factor 3A subunit 3 [K12827]
119614054: splicing factor 3B subunit 1-like [K12828]
119614188: LOW QUALITY PROTEIN: splicing factor 3B subunit 1-like [K12828]
Sf3b2 (119612856): splicing factor 3B subunit 2 [K12829]
Sf3b3 (119607964): splicing factor 3B subunit 3 isoform X1 [K12830]
Spx (119599709): splicing factor 3B subunit 4 [K12831]
Sf3b5 (119614785): splicing factor 3B subunit 5 [K12832]
Sf3b6 (119604621): splicing factor 3B subunit 6 [K12833]
Phf5a (119610108): PHD finger-like domain-containing protein 5A [K12834]
119615067: PHD finger-like domain-containing protein 5A [K12834]
119608875: LOW QUALITY PROTEIN: ATP-dependent RNA helicase DDX42 [K12835; EC 5.6.2.7]
hfp (119602891): poly(U)-binding-splicing factor half pint isoform X1 [K12838]
Spf30 (119616167): survival of motor neuron-related-splicing factor 30 [K12839]
Spf45 (119609806): splicing factor 45 [K12840]
scaf6 (119613567): calcium homeostasis endoplasmic reticulum protein [K12841]
119610248: U2 snRNP-associated SURP motif-containing protein [K12842]
119607992: U6 snRNA-associated Sm-like protein LSm2 [K12621]
LSm3 (119605721): U6 snRNA-associated Sm-like protein LSm3 [K12622]
119600213: sm-like protein LSM4 [K12623]
119599902: U6 snRNA-associated Sm-like protein LSm5 [K12624]
119599622: U6 snRNA-associated Sm-like protein LSm6 [K12625]
LSm7 (119600415): U6 snRNA-associated Sm-like protein LSm7 [K12626]
119613671: U6 snRNA-associated Sm-like protein LSm8 [K12627]
Prp3 (119604862): U4/U6 small nuclear ribonucleoprotein Prp3 isoform X1 [K12843]
U4-U6-60K (119607276): U4/U6 small nuclear ribonucleoprotein Prp4 [K12662]
119614319: peptidyl-prolyl cis-trans isomerase H [K09567; EC 5.2.1.8]
119602943: U4/U6 small nuclear ribonucleoprotein Prp31-like [K12844]
119611296: U4/U6 small nuclear ribonucleoprotein Prp31-like [K12844]
hoip (119611824): NHP2-like protein 1 homolog [K12845]
119613642: NHP2-like protein 1 homolog [K12845]
Prp6 (119607910): pre-mRNA-processing factor 6 [K12855]
Prp8 (119608079): pre-mRNA-processing-splicing factor 8 [K12856]
119606812: U5 small nuclear ribonucleoprotein 40 kDa protein [K12857]
119612397: U5 small nuclear ribonucleoprotein 40 kDa protein-like [K12857]
Dim1 (119608544): thioredoxin-like protein 4A [K12859]
ytr (119600075): U4/U6.U5 small nuclear ribonucleoprotein 27 kDa protein [K12846]
Usp39 (119605976): U4/U6.U5 tri-snRNP-associated protein 2 [K12847]
119602616: U4/U6.U5 tri-snRNP-associated protein 1 [K11984]
119604643: zinc finger matrin-type protein 2 [K12848]
Prp38 (119599600): pre-mRNA-splicing factor 38 [K12849]
119602246: pre-mRNA-splicing factor 38B isoform X1 [K12850]
Prp19 (119600031): pre-mRNA-processing factor 19 [K10599; EC 2.3.2.27]
Cdc5 (119607292): cell division cycle 5-like protein [K12860]
BCAS2 (119606681): pre-mRNA-splicing factor SPF27 [K12861]
119611776: pre-mRNA-splicing factor SPF27-like [K12861]
119611335: pleiotropic regulator 1-like [K12862]
119614824: pleiotropic regulator 1-like [K12862]
c12.1 (119606003): protein CWC15 homolog [K12863]
119601599: beta-catenin-like protein 1 [K12864]
Hsc70-4 (119606125): heat shock 70 kDa protein cognate 4 [K03283]
119606578: heat shock protein 68 [K03283]
119606579: heat shock protein 68-like [K03283]
119606580: heat shock protein 68-like [K03283]
119606581: heat shock protein 70 [K03283]
119606582: heat shock protein 70-like [K03283]
119606583: heat shock protein 70-like [K03283]
119606584: heat shock protein 70-like [K03283]
Hsc70-1 (119606927): heat shock 70 kDa protein cognate 4 [K03283]
Hsc70-2 (119609255): heat shock 70 kDa protein cognate 2 [K03283]
PQBP1 (119609143): uncharacterized protein LOC119609143 [K12865]
119611136: LOW QUALITY PROTEIN: WW domain-binding protein 11 [K12866]
Bx42 (119603163): puff-specific protein Bx42 [K06063]
fand (119613502): pre-mRNA-splicing factor syf1 homolog [K12867]
119611044: pre-mRNA-splicing factor Syf2 [K12868]
crn (119612339): protein crooked neck [K12869]
119615536: protein crooked neck [K12869]
119603074: pre-mRNA-splicing factor ISY1 homolog [K12870]
Cypl (119607557): peptidyl-prolyl cis-trans isomerase-like 1 [K12733; EC 5.2.1.8]
cyp33 (119601273): peptidyl-prolyl cis-trans isomerase E [K09564; EC 5.2.1.8]
119608932: coiled-coil domain-containing protein 12 [K12871]
119600899: LOW QUALITY PROTEIN: pre-mRNA-splicing factor RBM22-like [K12872]
119601572: pre-mRNA-splicing factor RBM22 [K12872]
l(1)10Bb (119599861): protein BUD31 homolog [K12873]
119607233: RNA helicase aquarius [K12874]
119610696: BUD13 homolog [K13106]
119609043: RNA-binding motif protein, X-linked 2 [K13107]
119608623: smad nuclear interacting protein 1 [K13108]
Acn (119606720): apoptotic chromatin condensation inducer in the nucleus [K12875]
119610510: eukaryotic initiation factor 4A-III [K13025; EC 5.6.2.7]
119610512: eukaryotic initiation factor 4A-III [K13025; EC 5.6.2.7]
btz (119600896): putative uncharacterized protein DDB_G0271606 [K14323]
119601568: putative uncharacterized protein DDB_G0271606 [K14323]
tsu (119606040): RNA-binding protein 8A [K12876]
mago (119609616): protein mago nashi [K12877]
119614971: protein mago nashi [K12877]
119614974: protein mago nashi [K12877]
119614980: protein mago nashi [K12877]
119615085: protein mago nashi [K12877]
Hpr1 (119615962): THO complex subunit 1 [K12878]
tex (119606593): THO complex subunit 3 [K12880]
Ref1 (119600540): THO complex subunit 4 isoform X1 [K12881]
thoc5 (119600602): THO complex subunit 5 [K13174]
thoc6 (119610047): THO complex subunit 6 [K13175]
thoc7 (119606454): THO complex protein 7 isoform X1 [K13176]
Cbp80 (119607878): nuclear cap-binding protein subunit 1 [K12882]
Cbp20 (119600333): nuclear cap-binding protein subunit 2 [K12883]
Hrb98DE (119602443): heterogeneous nuclear ribonucleoprotein A1 [K12741]
119603101: heterogeneous nuclear ribonucleoprotein 87F-like [K12741]
HnRNP-K (119602010): heterogeneous nuclear ribonucleoprotein K isoform X1 [K12886]
119607564: serine/arginine-rich splicing factor 1-like [K12890]
119607570: zinc finger CCHC-type and RNA-binding motif-containing protein 1-like [K12890]
SC35 (119603799): serine/arginine-rich splicing factor 2 [K12891]
B52 (119603132): serine-arginine protein 55 isoform X1 [K12893]
x16 (119606718): serine/arginine-rich splicing factor 3 [K12896]
119606517: transformer-2 sex-determining protein isoform X1 [K12897]

This pathway is Spliceosome - Lucilia sericata (common green bottle fly).
KEGG pathway lsq03040
Class: Genetic Information Processing > Transcription
